Organism: Zea mays
Source: MapMan bin assignment (MapMan store resource 537)

Genes assigned to this bin (1):
- LOC100282926 (uncharacterized LOC100282926)

MapMan bin: RNA processing > pre-RNA splicing > spliceosome-associated non-snRNP MOS4-associated complex (MAC) > core components > component PRL1/MAC2
Identifier: 16.1.3.1.3
Parent bin: RNA processing > pre-RNA splicing > spliceosome-associated non-snRNP MOS4-associated complex (MAC) > core components
